Organism: Allorhizobium ampelinum S4. Proteins placed by automatic annotation (unreviewed entries).

Sub-pathway: cob(II)yrinate a,c-diamide from precorrin-2 (aerobic route)
Step 9 of 10: hydrogenobyrinic acid a,c-diamide synthase (glutamine-hydrolyzing) (EC 6.3.5.9). Genes: cobB (Avi_2623, B9JXA5)
  hydrogenobyrinate + 2 L-glutamine + 2 ATP + 2 H2O = hydrogenobyrinate a,c-diamide + 2 L-glutamate + 2 ADP + 2 phosphate + 2 H(+) [RHEA:12544]

Sub-pathway: cob(II)yrinate a,c-diamide from sirohydrochlorin (anaerobic route)
Step 6 of 10: cobalt-precorrin-5B (C(1))-methyltransferase (EC 2.1.1.195). Genes: cbiD (Avi_2627, B9JXA7)
  Co-precorrin-5B + S-adenosyl-L-methionine = Co-precorrin-6A + S-adenosyl-L-homocysteine [RHEA:26285]

Sub-pathway: adenosylcobalamin from cob(II)yrinate a,c-diamide
Step 2 of 7: corrinoid adenosyltransferase (EC 2.5.1.17). Genes: Avi_4008 (B9JTI6), cobO (Avi_2646, B9JXC1)
  2 cob(II)yrinate a,c diamide + reduced [electron-transfer flavoprotein] + 2 ATP = 2 adenosylcob(III)yrinate a,c-diamide + 2 triphosphate + oxidized [electron-transfer flavoprotein] + 3 H(+) [RHEA:11528]
  2 cob(II)alamin + reduced [electron-transfer flavoprotein] + 2 ATP = 2 adenosylcob(III)alamin + 2 triphosphate + oxidized [electron-transfer flavoprotein] + 3 H(+) [RHEA:28671]
Step 5 of 7: adenosylcobinamide-phosphate guanylyltransferase (EC 2.7.7.62); adenosylcobinamide kinase (EC 2.7.1.156). Genes: cobU (Avi_2650, B9JXC4)
  adenosylcob(III)inamide phosphate + GTP + H(+) = adenosylcob(III)inamide-GDP + diphosphate [RHEA:22712]
  adenosylcob(III)inamide + GTP = adenosylcob(III)inamide phosphate + GDP + H(+) [RHEA:15765]
  adenosylcob(III)inamide + ATP = adenosylcob(III)inamide phosphate + ADP + H(+) [RHEA:15769]

Not placed at a step:
Member: threonine-phosphate decarboxylase (EC 4.1.1.81). Genes: cobC (Avi_2622, B9JXA4)
  O-phospho-L-threonine + H(+) = (R)-1-aminopropan-2-yl phosphate + CO2 [RHEA:11492]
Other members. Genes: cobD (Avi_2621, B9JXA3), cobK (Avi_2628, B9JXA8), cobM (Avi_2635, B9JXB2), cobJ (Avi_2636, B9JXB3), cobI (Avi_2637, B9JXB4), cobL (Avi_2638, B9JXB5), cobH (Avi_2639, B9JXB6)

Pathway: adenosylcobalamin biosynthesis (cofactor biosynthesis) in Allorhizobium ampelinum S4.
